L-arginine biosynthesis in Spongiactinospora gelatinilytica

Class: Amino-acid biosynthesis. Proteins placed by automatic annotation (unreviewed entries).

Sub-pathway: N(2)-acetyl-L-ornithine from L-glutamate
Step 1 of 4: amino-acid N-acetyltransferase (EC 2.3.1.1); glutamate N-acetyltransferase (EC 2.3.1.35). Genes: argJ (C1I98_11765, A0A2W2HGR7)
  L-glutamate + acetyl-CoA = N-acetyl-L-glutamate + CoA + H(+) [RHEA:24292]
  N(2)-acetyl-L-ornithine + L-glutamate = N-acetyl-L-glutamate + L-ornithine [RHEA:15349]
Step 2 of 4: acetylglutamate kinase (EC 2.7.2.8). Genes: argB (C1I98_11770, A0A2W2GLN7)
  N-acetyl-L-glutamate + ATP = N-acetyl-L-glutamyl 5-phosphate + ADP [RHEA:14629]
Step 3 of 4: N-acetyl-gamma-glutamyl-phosphate reductase (EC 1.2.1.38). Genes: argC (C1I98_11760, A0A2W2H3R1)
  N-acetyl-L-glutamate 5-semialdehyde + phosphate + NADP(+) = N-acetyl-L-glutamyl 5-phosphate + NADPH + H(+) [RHEA:21588]
Step 4 of 4: acetylornithine transaminase (EC 2.6.1.11). Genes: argD (C1I98_11775, A0A2W2GNW7)
  N(2)-acetyl-L-ornithine + 2-oxoglutarate = N-acetyl-L-glutamate 5-semialdehyde + L-glutamate [RHEA:18049]

Sub-pathway: carbamoyl phosphate from bicarbonate
Step 1 of 1: carbamoyl-phosphate synthase (glutamine-hydrolyzing) (EC 6.3.5.5). Genes: carA (C1I98_02425, A0A2W2H7H3)
  hydrogencarbonate + L-glutamine + 2 ATP + H2O = carbamoyl phosphate + L-glutamate + 2 ADP + phosphate + 2 H(+) [RHEA:18633]
  L-glutamine + H2O = L-glutamate + NH4(+) [RHEA:15889]
Step 1 of 1: carbamoyl-phosphate synthase (glutamine-hydrolyzing) (EC 6.3.5.5); carbamoyl-phosphate synthase (ammonia) (EC 6.3.4.16). Genes: carB (C1I98_02430, A0A2W2J2M1)
  hydrogencarbonate + L-glutamine + 2 ATP + H2O = carbamoyl phosphate + L-glutamate + 2 ADP + phosphate + 2 H(+) [RHEA:18633]
  hydrogencarbonate + NH4(+) + 2 ATP = carbamoyl phosphate + 2 ADP + phosphate + 2 H(+) [RHEA:18029]

Sub-pathway: L-arginine from L-ornithine and carbamoyl phosphate
Step 2 of 3: argininosuccinate synthase (EC 6.3.4.5). Genes: argG (C1I98_31370, A0A2W2FY59), argG (C1I98_11790, A0A2W2IH98)
  L-citrulline + L-aspartate + ATP = 2-(N(omega)-L-arginino)succinate + AMP + diphosphate + H(+) [RHEA:10932]
Step 3 of 3: argininosuccinate lyase (EC 4.3.2.1). Genes: argH (C1I98_11795, A0A2W2HC59)
  2-(N(omega)-L-arginino)succinate = fumarate + L-arginine [RHEA:24020]

Not placed at a step:
Other members. Genes: argR (C1I98_11785, A0A2W2GP39)
